MapMan bin: Coenzyme metabolism > thiamine pyrophosphate biosynthesis > thiazole biosynthesis > hydoxyethylthiazole kinase
Species: Sequoiadendron giganteum
Database: MapMan bin assignment (PLAZA 5.0)
Identifier: 7.2.2.2
Parent bin: Coenzyme metabolism > thiamine pyrophosphate biosynthesis > thiazole biosynthesis

Genes assigned to this bin (1):
- SEGI_39672
